# One carbon pool by folate - Borrelia sp. HM
KEGG pathway boq00670
Organism: Borrelia sp. HM (Prokaryotes > Bacteria > Spirochaetota > Borrelia)
Genes are placed on KEGG's reference pathway by orthology. The organism may not use every step.
Class: Metabolism > Metabolism of cofactors and vitamins

C1-unit interconversion, prokaryotes (module M00140, partly present):
1. Tetrahydrofolate <=> 5,10-Methylenetetrahydrofolate. 5,10-Methylenetetrahydrofolate + Glycine + H2O <=> Tetrahydrofolate + L-Serine (R00945, EC 2.1.2.1). Catalysed by glycine hydroxymethyltransferase: glyA (BKFM_00596).
2. 5,10-Methylenetetrahydrofolate <=> 5,10-Methenyltetrahydrofolate. 5,10-Methylenetetrahydrofolate + NADP+ <=> 5,10-Methenyltetrahydrofolate + NADPH (R01220, EC 1.5.1.5). Catalysed by methylenetetrahydrofolate dehydrogenase (NADP+) / methenyltetrahydrofolate cyclohydrolase: folD (BKFM_00034).
3. 5,10-Methenyltetrahydrofolate <=> 10-Formyltetrahydrofolate. 5,10-Methenyltetrahydrofolate + H2O <=> 10-Formyltetrahydrofolate + H+ (R01655, EC 3.5.4.9). Catalysed by methylenetetrahydrofolate dehydrogenase (NADP+) / methenyltetrahydrofolate cyclohydrolase: folD.
4. 10-Formyltetrahydrofolate <=> Tetrahydrofolate. Reaction R00943. No gene is listed for this step.

Further reactions:
* 10-Formyltetrahydrofolate => Tetrahydrofolate. L-Methionyl-tRNA + 10-Formyltetrahydrofolate <=> Tetrahydrofolate + N-Formylmethionyl-tRNA (R03940, EC 2.1.2.9). Catalysed by methionyl-tRNA formyltransferase: fmt (BKFM_00070).
